Organism: Citrus clementina
Source: MapMan bin assignment (PLAZA 5.0)

Genes assigned to this bin (2):
- LOC18037255 (probable DNA replication complex GINS protein PSF1)
- LOC18036962 (probable DNA replication complex GINS protein PSF1)

MapMan bin: Cell cycle organisation > DNA replication > initiation > GINS DNA replication fork maintenance complex > component PSF1
Identifier: 13.2.2.5.1
Parent bin: Cell cycle organisation > DNA replication > initiation > GINS DNA replication fork maintenance complex
